Organism: Homo sapiens

Predicted complexes listed under this subunit:
- TSHR, [this subunit] [hu.MAP]
- HYI, [this subunit] [hu.MAP2]
- [this subunit], MMP28 [hu.MAP3]
- SERPINB1, [this subunit] [hu.MAP]
- HYI, KYAT3, [this subunit] [hu.MAP2]
- ADH5, HSD17B14, [this subunit] [hu.MAP2]
- GCK, PCK1, [this subunit], AASDHPPT [hu.MAP2]
- PGM3, TSHR, HYI, KYAT3, [this subunit] [hu.MAP]
- FAM3B, TNS2, P2RX5, [this subunit], MMP28 [hu.MAP3]

Subunit: ITPA